Organism: Actinotalea bogoriensis 69B4 = DSM 16987. Proteins placed by automatic annotation (unreviewed entries).

Sub-pathway: D-glyceraldehyde 3-phosphate and beta-D-fructose 6-phosphate from D-ribose 5-phosphate and D-xylulose 5-phosphate (non-oxidative stage)
Step 2 of 3: transaldolase (EC 2.2.1.2). Genes: tal (N869_08905, A0A0A0C2S0)
  D-sedoheptulose 7-phosphate + D-glyceraldehyde 3-phosphate = D-erythrose 4-phosphate + beta-D-fructose 6-phosphate [RHEA:17053]

Sub-pathway: D-ribulose 5-phosphate from D-glucose 6-phosphate (oxidative stage)
Step 1 of 3: glucose-6-phosphate dehydrogenase (NADP(+)) (EC 1.1.1.49); glucose-6-phosphate dehydrogenase [NAD(P)(+)] (EC 1.1.1.363). Genes: zwf (N869_03630, A0A0A0BT69), zwf (N869_08900, A0A0A0C541)
  D-glucose 6-phosphate + NADP(+) = 6-phospho-D-glucono-1,5-lactone + NADPH + H(+) [RHEA:15841]
Step 2 of 3: 6-phosphogluconolactonase (EC 3.1.1.31). Genes: pgl (N869_08890, A0A0A0C385)
  6-phospho-D-glucono-1,5-lactone + H2O = 6-phospho-D-gluconate + H(+) [RHEA:12556]
Step 3 of 3: phosphogluconate dehydrogenase (NADP(+)-dependent, decarboxylating) (EC 1.1.1.44). Genes: N869_15530 (A0A0A0BZ73)
  6-phospho-D-gluconate + NADP(+) = D-ribulose 5-phosphate + CO2 + NADPH [RHEA:10116]

Pathway: pentose phosphate pathway (carbohydrate degradation) in Actinotalea bogoriensis 69B4 = DSM 16987.
